A KEGG organism pathway
Organism: Vallitalea guaymasensis (Prokaryotes > Bacteria > Clostridia > Vallitalea)
Derived from the reference map by orthology, which does not show that the pathway is active here.

## Reactions
  N-Acylsphingosine => Sphingosine. N-Acylsphingosine + H2O <=> Fatty acid + Sphingosine (R01494, EC 3.5.1.23). Catalysed by neutral ceramidase: HYG85_16655.
  3-Dehydrosphinganine => Oxidized ceramide. 3-Dehydrosphinganine + Acyl-CoA <=> Oxidized ceramide + CoA (R13552, EC 2.3.1.-). Catalysed by bacterial ceramide synthase: HYG85_09120.
  Dihydroceramide => Sphinganine. Dihydroceramide + H2O <=> Fatty acid + Sphinganine (R06518, EC 3.5.1.23). Catalysed by neutral ceramidase: HYG85_16655.
  Phytoceramide => Phytosphingosine. Phytoceramide + H2O <=> Fatty acid + Phytosphingosine (R06528, EC 3.5.1.23). Catalysed by neutral ceramidase: HYG85_16655.
  Digalactosylceramide => Galactosylceramide. Digalactosylceramide + H2O <=> Galactosylceramide + D-Galactose (R04019, EC 3.2.1.22). Catalysed by alpha-galactosidase: HYG85_14595; alpha-galactosidase: HYG85_16210, HYG85_23435.
  Sulfatide => Galactosylceramide. Sulfatide + H2O <=> Galactosylceramide + Sulfate (R04856, EC 3.1.6.1). Catalysed by arylsulfatase: HYG85_17990.
  Glucosylceramide => N-Acylsphingosine. Glucosylceramide + H2O <=> D-Glucose + N-Acylsphingosine (R01498, EC 3.2.1.45). Catalysed by glucosylceramidase: HYG85_16425.
  Lactosylceramide => Glucosylceramide. Lactosylceramide + H2O <=> Glucosylceramide + D-Galactose (R03355, EC 3.2.1.23). Catalysed by beta-galactosidase: HYG85_01150, HYG85_01210, HYG85_03335, HYG85_11280, HYG85_14640, HYG85_19210, HYG85_21375, HYG85_22325.
  Gangliotriaosylceramide-II3 sulfate => Lactosylceramide sulfate. Gangliotriaosylceramide-II3 sulfate + H2O <=> Lactosylceramide sulfate + N-Acetyl-D-galactosamine (R12963, EC 3.2.1.52). Catalysed by hexosaminidase: HYG85_09815, HYG85_11865, HYG85_23085.
  Globoside => alpha-D-Galactosyl-(1->4)-beta-D-galactosyl-(1->4)-beta-D-glucosyl-(1<->1)-ceramide. alpha-D-Galactosyl-(1->4)-beta-D-galactosyl-(1->4)-beta-D-glucosyl-(1<->1)-ceramide + N-Acetyl-D-galactosamine <=> Globoside + H2O (R04184, EC 3.2.1.52). Catalysed by hexosaminidase: HYG85_09815, HYG85_11865, HYG85_23085.
  alpha-D-Galactosyl-(1->4)-beta-D-galactosyl-(1->4)-beta-D-glucosyl-(1<->1)-ceramide => Lactosylceramide. alpha-D-Galactosyl-(1->4)-beta-D-galactosyl-(1->4)-beta-D-glucosyl-(1<->1)-ceramide + H2O <=> D-Galactose + Lactosylceramide (R03618, EC 3.2.1.22). Catalysed by alpha-galactosidase: HYG85_14595; alpha-galactosidase: HYG85_16210, HYG85_23435.
  N-Acetyl-D-galactosaminyl-(N-acetylneuraminyl)-D-galactosyl-D-glucosylceramide => GM3. N-Acetyl-D-galactosaminyl-(N-acetylneuraminyl)-D-galactosyl-D-glucosylceramide + H2O <=> GM3 + N-Acetyl-D-galactosamine (R04586, EC 3.2.1.52). Catalysed by hexosaminidase: HYG85_09815, HYG85_11865, HYG85_23085.
  GA2 => Lactosylceramide. GA2 + H2O <=> Lactosylceramide + N-Acetyl-D-galactosamine (R03492, EC 3.2.1.52). Catalysed by hexosaminidase: HYG85_09815, HYG85_11865, HYG85_23085.
  D-Glucosylsphingosine => Sphingosine. D-Glucosylsphingosine + H2O <=> D-Glucose + Sphingosine (R13178, EC 3.2.1.45). Catalysed by glucosylceramidase: HYG85_16425.

This pathway is Sphingolipid metabolism - Vallitalea guaymasensis.
KEGG pathway vgu00600
Class: Metabolism > Lipid metabolism
